Organism: Sula dactylatra. Proteins placed by automatic annotation (unreviewed entries).

Member: long-chain-acyl-CoA dehydrogenase (EC 1.3.8.8). Genes: Acadl (SULDAC_R08743, A0A851AKP7)
  hexanoyl-CoA + oxidized [electron-transfer flavoprotein] + H(+) = (2E)-hexenoyl-CoA + reduced [electron-transfer flavoprotein] [RHEA:43464]
  tetradecanoyl-CoA + oxidized [electron-transfer flavoprotein] + H(+) = (2E)-tetradecenoyl-CoA + reduced [electron-transfer flavoprotein] [RHEA:47316]
  oxidized [electron-transfer flavoprotein] + hexadecanoyl-CoA + H(+) = (2E)-hexadecenoyl-CoA + reduced [electron-transfer flavoprotein] [RHEA:43448]
  dodecanoyl-CoA + oxidized [electron-transfer flavoprotein] + H(+) = (2E)-dodecenoyl-CoA + reduced [electron-transfer flavoprotein] [RHEA:47296]
  decanoyl-CoA + oxidized [electron-transfer flavoprotein] + H(+) = (2E)-decenoyl-CoA + reduced [electron-transfer flavoprotein] [RHEA:48176]
  octanoyl-CoA + oxidized [electron-transfer flavoprotein] + H(+) = (2E)-octenoyl-CoA + reduced [electron-transfer flavoprotein] [RHEA:48180]
  octadecanoyl-CoA + oxidized [electron-transfer flavoprotein] + H(+) = (2E)-octadecenoyl-CoA + reduced [electron-transfer flavoprotein] [RHEA:47240]
  oxidized [electron-transfer flavoprotein] + (9Z)-octadecenoyl-CoA + H(+) = (2E,9Z)-octadecadienoyl-CoA + reduced [electron-transfer flavoprotein] [RHEA:47300]
  eicosanoyl-CoA + oxidized [electron-transfer flavoprotein] + H(+) = (2E)-eicosenoyl-CoA + reduced [electron-transfer flavoprotein] [RHEA:47236]
  a long-chain 2,3-saturated fatty acyl-CoA + oxidized [electron-transfer flavoprotein] + H(+) = a long-chain (2E)-enoyl-CoA + reduced [electron-transfer flavoprotein] [RHEA:17721]
  (5Z)-tetradecenoyl-CoA + oxidized [electron-transfer flavoprotein] + H(+) = (2E,5Z)-tetradecadienoyl-CoA + reduced [electron-transfer flavoprotein] [RHEA:47448]
  docosanoyl-CoA + oxidized [electron-transfer flavoprotein] + H(+) = (2E)-docosenoyl-CoA + reduced [electron-transfer flavoprotein] [RHEA:47228]
  tetracosanoyl-CoA + oxidized [electron-transfer flavoprotein] + H(+) = (2E)-tetracosenoyl-CoA + reduced [electron-transfer flavoprotein] [RHEA:47232]

Pathway: mitochondrial fatty acid beta-oxidation (lipid metabolism) in Sula dactylatra.
